Organism: Dichotomicrobium thermohalophilum. Proteins placed by automatic annotation (unreviewed entries).

Sub-pathway: 5-aminolevulinate from glycine
Step 1 of 1: 5-aminolevulinate synthase (EC 2.3.1.37). Genes: BXY53_1837 (A0A397Q8A1)
  succinyl-CoA + glycine + H(+) = 5-aminolevulinate + CO2 + CoA [RHEA:12921]

Sub-pathway: coproporphyrinogen-III from 5-aminolevulinate
Step 1 of 4: porphobilinogen synthase (EC 4.2.1.24). Genes: BXY53_1889 (A0A397Q8E3)
  2 5-aminolevulinate = porphobilinogen + 2 H2O + H(+) [RHEA:24064]
Step 2 of 4: hydroxymethylbilane synthase (EC 2.5.1.61). Genes: hemC (BXY53_2823, A0A397P8I5)
  4 porphobilinogen + H2O = hydroxymethylbilane + 4 NH4(+) [RHEA:13185]
Step 3 of 4: uroporphyrinogen-III synthase (EC 4.2.1.75). Genes: BXY53_2822 (A0A397PIA2)
  hydroxymethylbilane = uroporphyrinogen III + H2O [RHEA:18965]
Step 4 of 4: uroporphyrinogen decarboxylase (EC 4.1.1.37). Genes: hemE (BXY53_0236, A0A397Q1Z0)
  uroporphyrinogen III + 4 H(+) = coproporphyrinogen III + 4 CO2 [RHEA:19865]

Sub-pathway: protoporphyrinogen-IX from coproporphyrinogen-III (AdoMet route)
Step 1 of 1: coproporphyrinogen dehydrogenase (EC 1.3.98.3). Genes: BXY53_1321 (A0A397Q6W6)
  coproporphyrinogen III + 2 S-adenosyl-L-methionine = protoporphyrinogen IX + 2 5'-deoxyadenosine + 2 L-methionine + 2 CO2 [RHEA:15425]

Sub-pathway: protoporphyrinogen-IX from coproporphyrinogen-III (O2 route)
Step 1 of 1: coproporphyrinogen oxidase (EC 1.3.3.3). Genes: hemF (BXY53_2815, A0A397PGX4)
  coproporphyrinogen III + O2 + 2 H(+) = protoporphyrinogen IX + 2 CO2 + 2 H2O [RHEA:18257]

Sub-pathway: protoporphyrin-IX from protoporphyrinogen-IX
Step 1 of 1. Genes: BXY53_0237 (A0A397Q2L9)
  protoporphyrinogen IX + 3 A = protoporphyrin IX + 3 AH2 [RHEA:62000]

Pathway: protoporphyrin-IX biosynthesis (porphyrin-containing compound metabolism) in Dichotomicrobium thermohalophilum.
